EMBL GEMs Mycoplasma anseris ATCC 49234: genome-scale metabolic model of Mycoplasma anseris ATCC 49234
Built automatically with CarveMe from the RefSeq genome (Machado et al. 2018, PMID 30192979).

The model has 528 reactions, 450 metabolites and 73 genes. Metabolites by compartment: cytosol 311, extracellular space 80, periplasm 59.
The model file names no subsystems; reactions are grouped by the subsystem or pathway that their identifiers have in BiGG, VMH, KEGG or MetaCyc, so a group may be only a fragment of its pathway.

Subsystems (reactions, genes):
- Exchange and demand reactions: 79, 0
- Glycerophospholipid metabolism: 74, 7
- Nucleotide Salvage Pathway: 50, 14
- Transport: 45, 5
- Transport, Inner Membrane: 34, 1
- Cofactor and Prosthetic Group Biosynthesis: 30, 8
- Transport, extracellular: 27, 3
- Alternate Carbon Metabolism: 24, 10
- Glycolysis / Gluconeogenesis: 15, 10
- Transport, Outer Membrane Porin: 10, 0
- Cell Envelope Biosynthesis: 9, 0
- Inorganic Ion Transport and Metabolism: 9, 2
- Folate Metabolism: 9, 3
- Oxidative Phosphorylation: 8, 3
- Pentose phosphate pathway: 7, 5
- Membrane Lipid Metabolism: 5, 1
- Arginine and proline metabolism: 4, 3
- Glycine and Serine Metabolism: 4, 1
- Cysteine Metabolism: 4, 2
- Threonine and Lysine Metabolism: 4, 1
- Methionine Metabolism: 4, 2
- Pyrimidine metabolism: 4, 2
- Tyrosine, Tryptophan, and Phenylalanine Metabolism: 4, 0
- Reactions with no subsystem: 4, 1
- Pyruvate metabolism: 3, 1
- Nucleotides: 3, 1
- Nitrogen metabolism: 3, 1
- Sterol Biosynthesis: 3, 0
- Fatty acid synthesis: 3, 0
- Anaplerotic Reactions: 3, 1
- NAD Metabolism: 3, 2
- Citric Acid Cycle: 2, 0
- Nucleotide Metabolism: 2, 1
- Aromatic Compound degradation: 2, 0
- Terpenoid backbone biosynthesis: 2, 0
- Purine metabolism: 2, 0
- Methylglyoxal Metabolism: 2, 0
- Biomass and maintenance functions: 2, 3
- Glycine, serine, alanine, and threonine metabolism: 2, 1
- Sulfur metabolism: 1, 0
- ARG transport: 1, 0
- Alanine and Aspartate Metabolism: 1, 1
- Alanine, aspartate and glutamate metabolism: 1, 0
- Glycine, serine and threonine metabolism: 1, 0
- Transport, Outer Membrane: 1, 0
- Fatty Acid Metabolism: 1, 0
- Phosphate and sulfur: 1, 0
- Membrane bioenergetics: 1, 0
- Central Metabolism: 1, 0
- Purine and Pyrimidine Biosynthesis: 1, 1
- Putative Transporters: 1, 0
- Glutamate metabolism: 1, 0
- Glycerolipid metabolism: 1, 1
- Glyoxylate and dicarboxylate metabolism: 1, 0
- Butanoate metabolism: 1, 0
- Amino Acid Metabolism: 1, 0
- Polyprenyl Metabolism: 1, 0
- Nucleotides and nucleic acids: 1, 0
- Nicotinate and nicotinamide metabolism: 1, 1
- Other: 1, 0
- Histidine metabolism: 1, 1
- Vitamin B6 metabolism: 1, 0
- Pyridoxine Metabolism: 1, 0

Biomass reaction Biomass reaction: 0.000215957 10-Formyltetrahydrofolate + 0.497466 L-Alanine + 0.000215957 S-Adenosyl-L-methionine + 0.286451 L-Arginine + 0.233442 L-Asparagine + 0.233442 L-Aspartate + 52.4155 ATP + 0.00504062 Calcium + 0.00504062 Chloride + 0.000557809 Coenzyme A + 9.68419e-05 Co2+ + 0.129292 CTP + 0.000686609 Cu2+ + 0.0886878 L-Cysteine + 0.0253397 DATP + 0.0261638 DCTP + 0.0261638 DGTP + 0.0253397 DTTP + 0.000215957 Flavin adenine dinucleotide oxidized + 0.00650293 Fe2+ + 0.00756142 Fe3+ + 0.254849 L-Glutamine + 0.254849 L-Glutamate + 0.59329 Glycine + 0.208303 GTP + 47.0666 H2O + 0.0917461 L-Histidine + 0.281354 L-Isoleucine + 0.189029 Potassium + 0.436303 L-Leucine + 0.332324 L-Lysine + 0.148832 L-Methionine + 0.00840103 Magnesium + 0.000215957 5,10-Methylenetetrahydrofolate + 0.000669178 Mn2+ + 9.68419e-05 Menaquinol 8 + 0.00177318 Nicotinamide adenine dinucleotide + 0.000432883 Nicotinamide adenine dinucleotide phosphate + 0.179414 L-Phenylalanine + 0.214074 L-Proline + 0.000215957 Pyridoxal 5'-phosphate + 0.000215957 Riboflavin + 0.208977 L-Serine + 0.004201 Sulfate + 0.000215957 5,6,7,8-Tetrahydrofolate + 0.000215957 Thiamine diphosphate + 0.245675 L-Threonine + 0.0550478 L-Tryptophan + 0.133541 L-Tyrosine + 0.0968419 Undecaprenyl-diphospho-N-acetylmuramoyl-(N-acetylglucosamine)-L-ala-D-glu-meso-2,6-diaminopimeloyl-D-ala-D-ala + 0.139553 UTP + 0.409798 L-Valine + 0.000330231 Zinc => 52.2462 ADP + 52.2462 H+ + 52.242 Phosphate + 0.749462 Diphosphate